Vitamin B6 metabolism - Phaeobacter porticola
KEGG pathway php00750
Organism: Phaeobacter porticola (Prokaryotes > Bacteria > Alphaproteobacteria > Phaeobacter)
Genes are placed on KEGG's reference pathway by orthology. The organism may not use every step.
Class: Metabolism > Metabolism of cofactors and vitamins

Pyridoxal phosphate biosynthesis, erythrose-4P => pyridoxal-P (module M00124, partly present)
(1) D-Erythrose 4-phosphate <=> 4-Phospho-D-erythronate. Reaction R01825. No gene is listed for this step.
(2) 4-Phospho-D-erythronate <=> 2-Oxo-3-hydroxy-4-phosphobutanoate. Reaction R04210. No gene is listed for this step.
(3) 2-Oxo-3-hydroxy-4-phosphobutanoate <=> O-Phospho-4-hydroxy-L-threonine. O-Phospho-4-hydroxy-L-threonine + 2-Oxoglutarate <=> 2-Oxo-3-hydroxy-4-phosphobutanoate + L-Glutamate (R05085, EC 2.6.1.52). Catalysed by phosphoserine aminotransferase: serC (PhaeoP97_03521).
(4) O-Phospho-4-hydroxy-L-threonine => 2-Amino-3-oxo-4-phosphonooxybutyrate. O-Phospho-4-hydroxy-L-threonine + NAD+ <=> 2-Amino-3-oxo-4-phosphonooxybutyrate + NADH + H+ (R05681, EC 1.1.1.262). Catalysed by 4-hydroxythreonine-4-phosphate dehydrogenase: pdxA (PhaeoP97_01984).
(5) 2-Amino-3-oxo-4-phosphonooxybutyrate => 3-Amino-2-oxopropyl phosphate. 2-Amino-3-oxo-4-phosphonooxybutyrate <=> 3-Amino-2-oxopropyl phosphate + CO2 (R07406, EC 1.1.1.262). Catalysed by 4-hydroxythreonine-4-phosphate dehydrogenase: pdxA.
(6) 3-Amino-2-oxopropyl phosphate => Pyridoxine phosphate. 3-Amino-2-oxopropyl phosphate + 1-Deoxy-D-xylulose 5-phosphate <=> Pyridoxine phosphate + Orthophosphate + 2 H2O (R05838, EC 2.6.99.2). Catalysed by pyridoxine 5-phosphate synthase: pdxJ (PhaeoP97_00330).
(7) Pyridoxine phosphate => Pyridoxal phosphate. Pyridoxine phosphate + Oxygen <=> Hydrogen peroxide + Pyridoxal phosphate (R00278, EC 1.4.3.5). Catalysed by pyridoxamine 5'-phosphate oxidase: pdxH (PhaeoP97_01687).

Further reactions
* O-Phospho-4-hydroxy-L-threonine => 4-Hydroxy-L-threonine. O-Phospho-4-hydroxy-L-threonine + H2O <=> 4-Hydroxy-L-threonine + Orthophosphate (R05086, EC 4.2.3.1). Catalysed by threonine synthase: thrC (PhaeoP97_02724).
* Pyridoxine <=> Pyridoxal. Pyridoxine + Oxygen <=> Pyridoxal + Hydrogen peroxide (R01711, EC 1.4.3.5). Catalysed by pyridoxamine 5'-phosphate oxidase: pdxH.
* Pyridoxamine phosphate => Pyridoxal phosphate. Pyridoxamine phosphate + H2O + Oxygen <=> Pyridoxal phosphate + Ammonia + Hydrogen peroxide (R00277, EC 1.4.3.5). Catalysed by pyridoxamine 5'-phosphate oxidase: pdxH.
* Pyridoxamine <=> Pyridoxal. Pyridoxamine + H2O + Oxygen <=> Pyridoxal + Ammonia + Hydrogen peroxide (R01710, EC 1.4.3.5). Catalysed by pyridoxamine 5'-phosphate oxidase: pdxH.
